# Two-component system - Aquipluma nitroreducens
KEGG pathway anf02020
Organism: Aquipluma nitroreducens (Prokaryotes > Bacteria > Bacteroidota > Aquipluma)
Genes are placed on KEGG's reference pathway by orthology. The organism may not use every step.
Class: Environmental Information Processing > Signal transduction

## Interactions and regulation (reference wiring, genes placed by orthology)
- Key: -> activation, -| inhibition, => induced expression, =| repressed expression, --- binding, -+- dissociation, ..> indirect effect, -/- lost interaction, ... state change.
- Orthophosphate is linked to AQPE_1384 [phoR] group (AQPE_1384 [phoR], AQPE_1532 [phoR], AQPE_1560 [phoR], AQPE_2180 [phoR], AQPE_3083 [phoR]) (relation type not given)
- AQPE_1384 [phoR] group -> AQPE_2179 [phoB1] (phosphorylation)
- AQPE_2179 [phoB1] => AQPE_0472 [ALP]/AQPE_2997 [ALP]
- AQPE_0974 [narL] => AQPE_4267 [narG]/AQPE_4290 [narG]; AQPE_4266 [narH]/AQPE_4289 [narH]; AQPE_4264 [narI]/AQPE_4287 [narI]
- Potassium cation -> AQPE_3238 [kdpD]
- AQPE_3238 [kdpD] -> AQPE_3239 [kdpE] (phosphorylation)
- AQPE_3239 [kdpE] => AQPE_3233 [kdpA]; AQPE_3234 [kdpB]; AQPE_3236 [kdpC]
- Oxygen is linked to AQPE_0560 [nreB] (relation type not given)
- AQPE_0560 [nreB] -> AQPE_0637 [nreC] (phosphorylation)
- AQPE_0637 [nreC] => AQPE_0560 [nreB]; AQPE_0637 [nreC]; AQPE_4267 [narG]/AQPE_4290 [narG]; AQPE_4266 [narH]/AQPE_4289 [narH]; AQPE_4264 [narI]/AQPE_4287 [narI]
- the complex of AQPE_0032 [cheA] + AQPE_0031 [cheW] -> AQPE_0033 [cheY]; AQPE_0026 [cheB] (phosphorylation)

## Genes
- AQPE_4267: respiratory nitrate reductase alpha chain [K00370; EC 1.7.5.1, 1.7.99.-]
- AQPE_4290: respiratory nitrate reductase alpha chain [K00370; EC 1.7.5.1, 1.7.99.-]
- AQPE_4266: respiratory nitrate reductase beta chain [K00371; EC 1.7.5.1, 1.7.99.-]
- AQPE_4289: respiratory nitrate reductase beta chain [K00371; EC 1.7.5.1, 1.7.99.-]
- AQPE_4264: hypothetical protein [K00374; EC 1.7.5.1, 1.7.99.-]
- AQPE_4287: respiratory nitrate reductase gamma chain [K00374; EC 1.7.5.1, 1.7.99.-]
- AQPE_0755: cytochrome c oxidase cbb3-type subunit III [K00406]
- AQPE_0754: cytochrome c oxidase cbb3-type subunit IV [K00407]
- AQPE_0647: cytochrome bd2, subunit I [K00425; EC 7.1.1.7]
- AQPE_0748: cytochrome d ubiquinol oxidase subunit I [K00425; EC 7.1.1.7]
- AQPE_4340: cytochrome bd2, subunit I [K00425; EC 7.1.1.7]
- AQPE_0646: cytochrome bd2, subunit II [K00426; EC 7.1.1.7]
- AQPE_0747: cytochrome d ubiquinol oxidase subunit II [K00426; EC 7.1.1.7]
- AQPE_4341: cytochrome bd2, subunit II [K00426; EC 7.1.1.7]
- AQPE_0029: chemotaxis protein methyltransferase CheR [K00575; EC 2.1.1.80]
- AQPE_2110: chemotaxis protein methyltransferase CheR [K00575; EC 2.1.1.80]
- AQPE_0472: alkaline phosphatase [K01077; EC 3.1.3.1]
- AQPE_2997: alkaline phosphatase [K01077; EC 3.1.3.1]
- AQPE_3180: hypothetical protein [K01179; EC 3.2.1.4]
- AQPE_4182: endoglucanase D precursor [K01179; EC 3.2.1.4]
- AQPE_4796: endoglucanase [K01179; EC 3.2.1.4]
- AQPE_3233: potassium-transporting ATPase potassium-binding subunit [K01546]
- AQPE_3234: potassium-transporting ATPase B chain [K01547; EC 7.2.2.6]
- AQPE_3236: potassium-transporting ATPase KdpC subunit [K01548]
- AQPE_3348: citrate lyase alpha chain [K01643; EC 2.8.3.10]
- AQPE_3347: citrate lyase beta chain [K01644; EC 4.1.3.34]
- AQPE_3346: citrate lyase subunit gamma (acyl carrier protein) [K01646]
- AQPE_0371: UDP-N-acetylglucosamine 2-epimerase [K01791; EC 5.1.3.14]
- AQPE_4762: UDP-N-acetylglucosamine 2-epimerase [K01791; EC 5.1.3.14]
- AQPE_3350: [Citrate [pro-3S]-lyase] ligase [K01910; EC 6.2.1.22]
- AQPE_1479: glutamine synthetase type III, GlnN [K01915; EC 6.3.1.2]
- AQPE_4489: glutamine synthetase type I [K01915; EC 6.3.1.2]
- AQPE_0339: polysaccharide export outer membrane protein [K01991]
- AQPE_4782: polysaccharide export outer membrane protein [K01991]
- AQPE_2533: phosphate ABC transporter, periplasmic phosphate-binding protein PstS [K02040]
- AQPE_4074: phosphate ABC transporter, periplasmic phosphate-binding protein PstS [K02040]
- AQPE_0001: chromosomal replication initiator protein [K02313]
- AQPE_1150: twitching motility two-component system response regulator PilH [K02658]
- AQPE_2101: RNA polymerase sigma-54 factor [K03092]
- AQPE_0032: signal transduction histidine kinase CheA [K03407; EC 2.7.13.3]
- AQPE_0031: purine-binding chemotaxis protein CheW [K03408]
- AQPE_0026: chemotaxis response regulator protein-glutamate methylesterase CheB [K03412; EC 3.1.1.61, 3.5.1.44]
- AQPE_0033: two-component system, chemotaxis family, chemotaxis protein CheY [K03413]
- AQPE_3349: 2-(5''-triphosphoribosyl)-3'-dephosphocoenzyme-A synthase [K05966; EC 2.4.2.52]
- AQPE_0392: fimbrial chaperone protein [K07346]
- AQPE_1384: two-component system sensor histidine kinase [K07636; EC 2.7.13.3]
- AQPE_1532: osmosensitive K+ channel histidine kinase KdpD [K07636; EC 2.7.13.3]
- AQPE_1560: two-component system sensor histidine kinase [K07636; EC 2.7.13.3]
- AQPE_2180: phosphate regulon sensor protein PhoR [K07636; EC 2.7.13.3]
- AQPE_3083: two-component system sensor histidine kinase [K07636; EC 2.7.13.3]
- AQPE_3238: osmosensitive K+ channel histidine kinase KdpD [K07646; EC 2.7.13.3]
- AQPE_2179: two-component system, OmpR family, alkaline phosphatase synthesis response regulator PhoP [K07658]
- AQPE_3239: two-component system, OmpR family, KDP operon response regulator KdpE [K07667]
- AQPE_0560: sensory box histidine kinase [K07683; EC 2.7.13.3]
- AQPE_0974: two-component system, NarL family, nitrate/nitrite response regulator NarL [K07684]
- AQPE_0561: two-component system, NarL family, response regulator DegU [K07692]
- AQPE_0637: two-component system, NarL family, response regulator NreC [K07696]
- AQPE_4585: two-component system, NtrC family, response regulator HydG [K07713]
- AQPE_0041: cobalt-zinc-cadmium resistance protein CzcA [K07787]
- AQPE_4092: cobalt-zinc-cadmium resistance protein CzcA [K07787]
- AQPE_4091: heavy metal RND efflux outer membrane protein, CzcC family [K07796]
- AQPE_0043: Co/Zn/Cd efflux system membrane fusion protein [K07798]
- AQPE_4090: Co/Zn/Cd efflux system membrane fusion protein [K07798]
- AQPE_2841: oxalate/formate antiporter [K08177]
- AQPE_2474: D-alanyl-D-alanine dipeptidase [K08641; EC 3.4.13.22]
- AQPE_2632: fatty-acid desaturase [K10255; EC 1.14.19.23, 1.14.19.45]
- AQPE_1790: outer membrane protein TolC [K12340]
- AQPE_1932: outer membrane efflux protein [K12340]
- AQPE_2382: outer membrane efflux protein precursor [K12340]
- AQPE_2560: type I secretion system, outer membrane component LapE [K12340]
- AQPE_2691: outer membrane efflux protein [K12340]
- AQPE_2919: RND efflux system, outer membrane lipoprotein CmeC [K12340]
- AQPE_3138: outer membrane protein TolC [K12340]
- AQPE_3345: agglutination protein [K12340]
- AQPE_3700: outer membrane component of tripartite multidrug resistance system [K12340]
- AQPE_4296: outer membrane efflux protein precursor [K12340]
- AQPE_1568: bifunctional lysylphosphatidylglycerol flippase/synthetase MprF [K14205; EC 2.3.2.3]
- AQPE_0753: cytochrome c oxidase subunit CcoN [K15862; EC 7.1.1.9]
- AQPE_0340: tyrosine-protein kinase Wzc [K16692; EC 2.7.10.3]
- AQPE_4781: tyrosine-protein kinase EpsD [K16692; EC 2.7.10.3]
- AQPE_0214: RNA polymerase ECF-type sigma factor [K23514]
- AQPE_0467: RNA polymerase ECF-type sigma factor [K23514]
- AQPE_0816: RNA polymerase ECF-type sigma factor [K23514]
- AQPE_1002: RNA polymerase ECF-type sigma factor [K23514]
- AQPE_2587: RNA polymerase ECF-type sigma factor [K23514]
- AQPE_2799: RNA polymerase ECF-type sigma factor [K23514]
- AQPE_4597: RNA polymerase ECF-type sigma factor [K23514]
- AQPE_4663: RNA polymerase ECF-type sigma factor [K23514]
- AQPE_1450: low molecular weight protein tyrosine phosphatase [K25307; EC 3.1.3.48]
